Protoheme biosynthesis in Pedobacter frigiditerrae

Class: Porphyrin-containing compound metabolism. Proteins placed by automatic annotation (unreviewed entries).

Sub-pathway: protoheme from protoporphyrin-IX
Step 1 of 1: protoporphyrin ferrochelatase (EC 4.98.1.1); coproporphyrin ferrochelatase (EC 4.99.1.9). Genes: hemH (EZ428_07100, A0A4R0N3X1)
  heme b + 2 H(+) = protoporphyrin IX + Fe(2+) [RHEA:22584]
  Fe-coproporphyrin III + 2 H(+) = coproporphyrin III + Fe(2+) [RHEA:49572]
